Pathway: Fatty acid biosynthesis - Morganella morganii
KEGG pathway mmk00061
Organism: Morganella morganii (Prokaryotes > Bacteria > Enterobacteria > Morganella)
Projected from a reference pathway through KEGG orthologs, so not all of it need apply to this organism.
Class: Metabolism > Lipid metabolism

Fatty acid biosynthesis, elongation (module M00083, complete in this genome)
Step 1: Acetyl-[acyl-carrier protein] + Malonyl-[acyl-carrier protein] => Acetoacetyl-[acp]. Acetyl-[acyl-carrier protein] + Malonyl-[acyl-carrier protein] <=> Acetoacetyl-[acp] + CO2 + Acyl-carrier protein (R04355, EC 2.3.1.179, 2.3.1.41). Catalysed by 3-oxoacyl-[acyl-carrier-protein] synthase I: MU9_2586; 3-oxoacyl-[acyl-carrier-protein] synthase II: MU9_2726.
Step 2: Acetoacetyl-[acp] <=> (3R)-3-Hydroxybutanoyl-[acyl-carrier protein]. (3R)-3-Hydroxybutanoyl-[acyl-carrier protein] + NADP+ <=> Acetoacetyl-[acp] + NADPH + H+ (R04533, EC 1.1.1.100). Catalysed by 3-oxoacyl-[acyl-carrier protein] reductase: MU9_2728, MU9_2851.
Step 3: (3R)-3-Hydroxybutanoyl-[acyl-carrier protein] <=> But-2-enoyl-[acyl-carrier protein]. (3R)-3-Hydroxybutanoyl-[acyl-carrier protein] <=> But-2-enoyl-[acyl-carrier protein] + H2O (R04428, EC 4.2.1.59). Catalysed by 3-hydroxyacyl-[acyl-carrier protein] dehydratase / trans-2-decenoyl-[acyl-carrier protein] isomerase: MU9_1566; 3-hydroxyacyl-[acyl-carrier-protein] dehydratase: MU9_945.
Step 4: But-2-enoyl-[acyl-carrier protein] <=> Butyryl-[acp]. Butyryl-[acp] + NAD+ <=> But-2-enoyl-[acyl-carrier protein] + NADH + H+ (R04429, EC 1.3.1.9). Catalysed by enoyl-[acyl-carrier protein] reductase I: MU9_2379; enoyl-[acyl-carrier protein] reductase / trans-2-enoyl-CoA reductase (NAD+): MU9_3082. Alternatively: Butyryl-[acp] + NADP+ <=> But-2-enoyl-[acyl-carrier protein] + NADPH + H+ (R04430, EC 1.3.1.10). Catalysed by enoyl-[acyl-carrier protein] reductase I: MU9_2379.
Step 5: Butyryl-[acp] + Malonyl-[acyl-carrier protein] => 3-Oxohexanoyl-[acp]. Butyryl-[acp] + Malonyl-[acyl-carrier protein] <=> 3-Oxohexanoyl-[acp] + CO2 + Acyl-carrier protein (R04952, EC 2.3.1.179, 2.3.1.41). Catalysed by 3-oxoacyl-[acyl-carrier-protein] synthase I: MU9_2586; 3-oxoacyl-[acyl-carrier-protein] synthase II: MU9_2726.
Step 6: 3-Oxohexanoyl-[acp] <=> (3R)-3-Hydroxyhexanoyl-[acyl-carrier protein]. (3R)-3-Hydroxyhexanoyl-[acyl-carrier protein] + NADP+ <=> 3-Oxohexanoyl-[acp] + NADPH + H+ (R04953, EC 1.1.1.100). Catalysed by 3-oxoacyl-[acyl-carrier protein] reductase: MU9_2728, MU9_2851.
Step 7: (3R)-3-Hydroxyhexanoyl-[acyl-carrier protein] <=> trans-Hex-2-enoyl-[acp]. (3R)-3-Hydroxyhexanoyl-[acyl-carrier protein] <=> trans-Hex-2-enoyl-[acp] + H2O (R04954, EC 4.2.1.59). Catalysed by 3-hydroxyacyl-[acyl-carrier protein] dehydratase / trans-2-decenoyl-[acyl-carrier protein] isomerase: MU9_1566; 3-hydroxyacyl-[acyl-carrier-protein] dehydratase: MU9_945.
Step 8: trans-Hex-2-enoyl-[acp] <=> Hexanoyl-[acp]. Hexanoyl-[acp] + NAD+ <=> trans-Hex-2-enoyl-[acp] + NADH + H+ (R04955, EC 1.3.1.9). Catalysed by enoyl-[acyl-carrier protein] reductase I: MU9_2379; enoyl-[acyl-carrier protein] reductase / trans-2-enoyl-CoA reductase (NAD+): MU9_3082. Alternatively: Hexanoyl-[acp] + NADP+ <=> trans-Hex-2-enoyl-[acp] + NADPH + H+ (R04956, EC 1.3.1.10). Catalysed by enoyl-[acyl-carrier protein] reductase I: MU9_2379.
Step 9: Hexanoyl-[acp] + Malonyl-[acyl-carrier protein] => 3-Oxooctanoyl-[acp]. Hexanoyl-[acp] + Malonyl-[acyl-carrier protein] <=> 3-Oxooctanoyl-[acp] + CO2 + Acyl-carrier protein (R04957, EC 2.3.1.179, 2.3.1.41). Catalysed by 3-oxoacyl-[acyl-carrier-protein] synthase I: MU9_2586; 3-oxoacyl-[acyl-carrier-protein] synthase II: MU9_2726.
Step 10: 3-Oxooctanoyl-[acp] <=> (3R)-3-Hydroxyoctanoyl-[acyl-carrier protein]. (3R)-3-Hydroxyoctanoyl-[acyl-carrier protein] + NADP+ <=> 3-Oxooctanoyl-[acp] + NADPH + H+ (R04536, EC 1.1.1.100). Catalysed by 3-oxoacyl-[acyl-carrier protein] reductase: MU9_2728, MU9_2851.
Step 11: (3R)-3-Hydroxyoctanoyl-[acyl-carrier protein] <=> trans-Oct-2-enoyl-[acp]. (3R)-3-Hydroxyoctanoyl-[acyl-carrier protein] <=> trans-Oct-2-enoyl-[acp] + H2O (R04537, EC 4.2.1.59). Catalysed by 3-hydroxyacyl-[acyl-carrier protein] dehydratase / trans-2-decenoyl-[acyl-carrier protein] isomerase: MU9_1566; 3-hydroxyacyl-[acyl-carrier-protein] dehydratase: MU9_945.
Step 12: trans-Oct-2-enoyl-[acp] <=> Octanoyl-[acp]. Octanoyl-[acp] + NAD+ <=> trans-Oct-2-enoyl-[acp] + NADH + H+ (R04958, EC 1.3.1.9). Catalysed by enoyl-[acyl-carrier protein] reductase I: MU9_2379; enoyl-[acyl-carrier protein] reductase / trans-2-enoyl-CoA reductase (NAD+): MU9_3082. Alternatively: Octanoyl-[acp] + NADP+ <=> trans-Oct-2-enoyl-[acp] + NADPH + H+ (R04959, EC 1.3.1.10). Catalysed by enoyl-[acyl-carrier protein] reductase I: MU9_2379.
Step 13: Octanoyl-[acp] + Malonyl-[acyl-carrier protein] => 3-Oxodecanoyl-[acp]. Octanoyl-[acp] + Malonyl-[acyl-carrier protein] <=> 3-Oxodecanoyl-[acp] + CO2 + Acyl-carrier protein (R04960, EC 2.3.1.179, 2.3.1.41). Catalysed by 3-oxoacyl-[acyl-carrier-protein] synthase I: MU9_2586; 3-oxoacyl-[acyl-carrier-protein] synthase II: MU9_2726.
Step 14: 3-Oxodecanoyl-[acp] <=> (3R)-3-Hydroxydecanoyl-[acyl-carrier protein]. (3R)-3-Hydroxydecanoyl-[acyl-carrier protein] + NADP+ <=> 3-Oxodecanoyl-[acp] + NADPH (R04534, EC 1.1.1.100). Catalysed by 3-oxoacyl-[acyl-carrier protein] reductase: MU9_2728, MU9_2851.
Step 15: (3R)-3-Hydroxydecanoyl-[acyl-carrier protein] <=> trans-Dec-2-enoyl-[acp]. (3R)-3-Hydroxydecanoyl-[acyl-carrier protein] <=> trans-Dec-2-enoyl-[acp] + H2O (R04535, EC 4.2.1.59). Catalysed by 3-hydroxyacyl-[acyl-carrier protein] dehydratase / trans-2-decenoyl-[acyl-carrier protein] isomerase: MU9_1566; 3-hydroxyacyl-[acyl-carrier-protein] dehydratase: MU9_945.
Step 16: trans-Dec-2-enoyl-[acp] <=> Decanoyl-[acp]. Decanoyl-[acp] + NAD+ <=> trans-Dec-2-enoyl-[acp] + NADH + H+ (R04961, EC 1.3.1.9). Catalysed by enoyl-[acyl-carrier protein] reductase I: MU9_2379; enoyl-[acyl-carrier protein] reductase / trans-2-enoyl-CoA reductase (NAD+): MU9_3082. Alternatively: Decanoyl-[acp] + NADP+ <=> trans-Dec-2-enoyl-[acp] + NADPH + H+ (R04962, EC 1.3.1.10). Catalysed by enoyl-[acyl-carrier protein] reductase I: MU9_2379.
Step 17: Decanoyl-[acp] + Malonyl-[acyl-carrier protein] => 3-Oxododecanoyl-[acp]. Decanoyl-[acp] + Malonyl-[acyl-carrier protein] <=> 3-Oxododecanoyl-[acp] + CO2 + Acyl-carrier protein (R04963, EC 2.3.1.179, 2.3.1.41). Catalysed by 3-oxoacyl-[acyl-carrier-protein] synthase I: MU9_2586; 3-oxoacyl-[acyl-carrier-protein] synthase II: MU9_2726.
Step 18: 3-Oxododecanoyl-[acp] <=> (3R)-3-Hydroxydodecanoyl-[acyl-carrier protein]. (3R)-3-Hydroxydodecanoyl-[acyl-carrier protein] + NADP+ <=> 3-Oxododecanoyl-[acp] + NADPH + H+ (R04964, EC 1.1.1.100). Catalysed by 3-oxoacyl-[acyl-carrier protein] reductase: MU9_2728, MU9_2851.
Step 19: (3R)-3-Hydroxydodecanoyl-[acyl-carrier protein] <=> trans-Dodec-2-enoyl-[acp]. (3R)-3-Hydroxydodecanoyl-[acyl-carrier protein] <=> trans-Dodec-2-enoyl-[acp] + H2O (R04965, EC 4.2.1.59). Catalysed by 3-hydroxyacyl-[acyl-carrier protein] dehydratase / trans-2-decenoyl-[acyl-carrier protein] isomerase: MU9_1566; 3-hydroxyacyl-[acyl-carrier-protein] dehydratase: MU9_945.
Step 20: trans-Dodec-2-enoyl-[acp] <=> Dodecanoyl-[acyl-carrier protein]. Dodecanoyl-[acyl-carrier protein] + NAD+ <=> trans-Dodec-2-enoyl-[acp] + NADH + H+ (R04724, EC 1.3.1.9). Catalysed by enoyl-[acyl-carrier protein] reductase I: MU9_2379; enoyl-[acyl-carrier protein] reductase / trans-2-enoyl-CoA reductase (NAD+): MU9_3082. Alternatively: Dodecanoyl-[acyl-carrier protein] + NADP+ <=> trans-Dodec-2-enoyl-[acp] + NADPH + H+ (R04725, EC 1.3.1.10). Catalysed by enoyl-[acyl-carrier protein] reductase I: MU9_2379.
Step 21: Dodecanoyl-[acyl-carrier protein] + Malonyl-[acyl-carrier protein] => 3-Oxotetradecanoyl-[acp]. Dodecanoyl-[acyl-carrier protein] + Malonyl-[acyl-carrier protein] <=> 3-Oxotetradecanoyl-[acp] + CO2 + Acyl-carrier protein (R04726, EC 2.3.1.179, 2.3.1.41). Catalysed by 3-oxoacyl-[acyl-carrier-protein] synthase I: MU9_2586; 3-oxoacyl-[acyl-carrier-protein] synthase II: MU9_2726.
Step 22: 3-Oxotetradecanoyl-[acp] <=> (3R)-3-Hydroxytetradecanoyl-[acyl-carrier protein]. (3R)-3-Hydroxytetradecanoyl-[acyl-carrier protein] + NADP+ <=> 3-Oxotetradecanoyl-[acp] + NADPH + H+ (R04566, EC 1.1.1.100). Catalysed by 3-oxoacyl-[acyl-carrier protein] reductase: MU9_2728, MU9_2851.
Step 23: (3R)-3-Hydroxytetradecanoyl-[acyl-carrier protein] <=> trans-Tetradec-2-enoyl-[acp]. (3R)-3-Hydroxytetradecanoyl-[acyl-carrier protein] <=> trans-Tetradec-2-enoyl-[acp] + H2O (R04568, EC 4.2.1.59). Catalysed by 3-hydroxyacyl-[acyl-carrier protein] dehydratase / trans-2-decenoyl-[acyl-carrier protein] isomerase: MU9_1566; 3-hydroxyacyl-[acyl-carrier-protein] dehydratase: MU9_945.
Step 24: trans-Tetradec-2-enoyl-[acp] <=> Tetradecanoyl-[acp]. Tetradecanoyl-[acp] + NAD+ <=> trans-Tetradec-2-enoyl-[acp] + NADH + H+ (R04966, EC 1.3.1.9). Catalysed by enoyl-[acyl-carrier protein] reductase I: MU9_2379; enoyl-[acyl-carrier protein] reductase / trans-2-enoyl-CoA reductase (NAD+): MU9_3082. Alternatively: Tetradecanoyl-[acp] + NADP+ <=> trans-Tetradec-2-enoyl-[acp] + NADPH + H+ (R04967, EC 1.3.1.10). Catalysed by enoyl-[acyl-carrier protein] reductase I: MU9_2379.
Step 25: Tetradecanoyl-[acp] + Malonyl-[acyl-carrier protein] => 3-Oxohexadecanoyl-[acp]. Tetradecanoyl-[acp] + Malonyl-[acyl-carrier protein] <=> 3-Oxohexadecanoyl-[acp] + CO2 + Acyl-carrier protein (R04968, EC 2.3.1.179, 2.3.1.41). Catalysed by 3-oxoacyl-[acyl-carrier-protein] synthase I: MU9_2586; 3-oxoacyl-[acyl-carrier-protein] synthase II: MU9_2726.
Step 26: 3-Oxohexadecanoyl-[acp] <=> (3R)-3-Hydroxypalmitoyl-[acyl-carrier protein]. (3R)-3-Hydroxypalmitoyl-[acyl-carrier protein] + NADP+ <=> 3-Oxohexadecanoyl-[acp] + NADPH + H+ (R04543, EC 1.1.1.100). Catalysed by 3-oxoacyl-[acyl-carrier protein] reductase: MU9_2728, MU9_2851.
Step 27: (3R)-3-Hydroxypalmitoyl-[acyl-carrier protein] <=> trans-Hexadec-2-enoyl-[acp]. (3R)-3-Hydroxypalmitoyl-[acyl-carrier protein] <=> trans-Hexadec-2-enoyl-[acp] + H2O (R04544, EC 4.2.1.59). Catalysed by 3-hydroxyacyl-[acyl-carrier protein] dehydratase / trans-2-decenoyl-[acyl-carrier protein] isomerase: MU9_1566; 3-hydroxyacyl-[acyl-carrier-protein] dehydratase: MU9_945.
Step 28: trans-Hexadec-2-enoyl-[acp] <=> Hexadecanoyl-[acp]. Hexadecanoyl-[acp] + NAD+ <=> trans-Hexadec-2-enoyl-[acp] + NADH + H+ (R04969, EC 1.3.1.9). Catalysed by enoyl-[acyl-carrier protein] reductase I: MU9_2379; enoyl-[acyl-carrier protein] reductase / trans-2-enoyl-CoA reductase (NAD+): MU9_3082. Alternatively: Hexadecanoyl-[acp] + NADP+ <=> trans-Hexadec-2-enoyl-[acp] + NADPH + H+ (R04970, EC 1.3.1.10). Catalysed by enoyl-[acyl-carrier protein] reductase I: MU9_2379.

Fatty acid biosynthesis, initiation (module M00082, complete in this genome)
Step 1: Acetyl-CoA <=> Malonyl-CoA. ATP + Acetyl-CoA + HCO3- <=> ADP + Orthophosphate + Malonyl-CoA (R00742, EC 6.4.1.2). Catalysed by acetyl-CoA carboxylase, biotin carboxylase subunit: MU9_3380; acetyl-CoA carboxylase carboxyl transferase subunit alpha: MU9_950; acetyl-CoA carboxylase carboxyl transferase subunit beta: MU9_2576; acetyl-CoA carboxylase biotin carboxyl carrier protein: MU9_3379.
Step 2: Malonyl-CoA => Malonyl-[acyl-carrier protein]. Malonyl-CoA + Acyl-carrier protein <=> CoA + Malonyl-[acyl-carrier protein] (R01626, EC 2.3.1.39). Catalysed by [acyl-carrier-protein] S-malonyltransferase: MU9_2729.
Step 3: From the substrate of step 1: Acetyl-CoA => Acetyl-[acyl-carrier protein]. Reaction R01624. No gene is listed for this step.
Step 4: Acetyl-[acyl-carrier protein] + Malonyl-[acyl-carrier protein] => Acetoacetyl-[acp]. Reaction R04355 (MU9_2586, MU9_2726), as in step 1 of module M00083.
- Alternative to steps 3-4: Acetyl-CoA + Malonyl-[acyl-carrier protein] => Acetoacetyl-[acp]. Acetyl-CoA + Malonyl-[acyl-carrier protein] <=> Acetoacetyl-[acp] + CoA + CO2 (R10707, EC 2.3.1.180). Catalysed by 3-oxoacyl-[acyl-carrier-protein] synthase III: MU9_2730.

Further reactions
- Hexadecanoic acid => Palmitoyl-CoA. ATP + Hexadecanoic acid + CoA <=> AMP + Palmitoyl-CoA + Diphosphate (R01280, EC 6.2.1.3). Catalysed by long-chain-fatty-acid---CoA ligase: MU9_2088, MU9_3071.
- Acyl-[acyl-carrier protein] + Malonyl-[acyl-carrier protein] => 3-Oxoacyl-[acyl-carrier protein]. Acyl-[acyl-carrier protein] + Malonyl-[acyl-carrier protein] <=> 3-Oxoacyl-[acyl-carrier protein] + CO2 + Acyl-carrier protein (R02768, EC 2.3.1.179, 2.3.1.41). Catalysed by 3-oxoacyl-[acyl-carrier-protein] synthase I: MU9_2586; 3-oxoacyl-[acyl-carrier-protein] synthase II: MU9_2726.
- 3-Oxoacyl-[acyl-carrier protein] <=> (3R)-3-Hydroxyacyl-[acyl-carrier protein]. (3R)-3-Hydroxyacyl-[acyl-carrier protein] + NADP+ <=> 3-Oxoacyl-[acyl-carrier protein] + NADPH + H+ (R02767, EC 1.1.1.100). Catalysed by 3-oxoacyl-[acyl-carrier protein] reductase: MU9_2728, MU9_2851.
- (3R)-3-Hydroxyacyl-[acyl-carrier protein] <=> trans-2,3-Dehydroacyl-[acyl-carrier protein]. (3R)-3-Hydroxyacyl-[acyl-carrier protein] <=> trans-2,3-Dehydroacyl-[acyl-carrier protein] + H2O (R10208, EC 4.2.1.59). Catalysed by 3-hydroxyacyl-[acyl-carrier protein] dehydratase / trans-2-decenoyl-[acyl-carrier protein] isomerase: MU9_1566; 3-hydroxyacyl-[acyl-carrier-protein] dehydratase: MU9_945.
- trans-2,3-Dehydroacyl-[acyl-carrier protein] <=> Acyl-[acyl-carrier protein]. Acyl-[acyl-carrier protein] + NAD+ <=> trans-2,3-Dehydroacyl-[acyl-carrier protein] + NADH + H+ (R01403, EC 1.3.1.9). Catalysed by enoyl-[acyl-carrier protein] reductase I: MU9_2379; enoyl-[acyl-carrier protein] reductase / trans-2-enoyl-CoA reductase (NAD+): MU9_3082.
- trans-2,3-Dehydroacyl-[acyl-carrier protein] <=> Acyl-[acyl-carrier protein]. Acyl-[acyl-carrier protein] + NADP+ <=> trans-2,3-Dehydroacyl-[acyl-carrier protein] + NADPH + H+ (R01404, EC 1.3.1.10). Catalysed by enoyl-[acyl-carrier protein] reductase I: MU9_2379.
- Hexadecanoyl-[acp] + Malonyl-[acyl-carrier protein] => 3-Oxostearoyl-[acp]. Hexadecanoyl-[acp] + Malonyl-[acyl-carrier protein] <=> 3-Oxostearoyl-[acp] + Acyl-carrier protein + CO2 (R07762, EC 2.3.1.179, 2.3.1.41). Catalysed by 3-oxoacyl-[acyl-carrier-protein] synthase I: MU9_2586; 3-oxoacyl-[acyl-carrier-protein] synthase II: MU9_2726.
- 3-Oxostearoyl-[acp] <=> (3R)-3-Hydroxyoctadecanoyl-[acyl-carrier protein]. 3-Oxostearoyl-[acp] + NADPH + H+ <=> (3R)-3-Hydroxyoctadecanoyl-[acyl-carrier protein] + NADP+ (R07763, EC 1.1.1.100). Catalysed by 3-oxoacyl-[acyl-carrier protein] reductase: MU9_2728, MU9_2851.
- (3R)-3-Hydroxyoctadecanoyl-[acyl-carrier protein] <=> (2E)-Octadecenoyl-[acp]. (3R)-3-Hydroxyoctadecanoyl-[acyl-carrier protein] <=> (2E)-Octadecenoyl-[acp] + H2O (R07764, EC 2.3.1.-, 4.2.1.-). Catalysed by 3-hydroxyacyl-[acyl-carrier-protein] dehydratase: MU9_945.
- (2E)-Octadecenoyl-[acp] <=> Octadecanoyl-[acyl-carrier protein]. (2E)-Octadecenoyl-[acp] + NADH + H+ <=> Octadecanoyl-[acyl-carrier protein] + NAD+ (R07765, EC 1.3.1.9). Catalysed by enoyl-[acyl-carrier protein] reductase I: MU9_2379.
- trans-Dec-2-enoyl-[acp] <=> cis-Dec-3-enoyl-[acp] (R07639, EC 5.3.3.14). Catalysed by 3-hydroxyacyl-[acyl-carrier protein] dehydratase / trans-2-decenoyl-[acyl-carrier protein] isomerase: MU9_1566.
- Long-chain fatty acid => Long-chain acyl-CoA. ATP + Long-chain fatty acid + CoA <=> AMP + Diphosphate + Long-chain acyl-CoA (R00390, EC 6.2.1.3). Catalysed by long-chain-fatty-acid---CoA ligase: MU9_2088, MU9_3071.

Other genes on the map
- MU9_2727: Acyl carrier protein [K02078]

Modules complete in this genome
- beta-Oxidation, acyl-CoA synthesis (M00086)
- Fatty acid biosynthesis, initiation (M00082)
- Fatty acid biosynthesis, elongation (M00083)
